Organism: Micromonospora nigra. Proteins placed by automatic annotation (unreviewed entries).

Sub-pathway: D-ribose 5-phosphate from beta-D-ribopyranose
Step 2 of 2: ribokinase (EC 2.7.1.15). Genes: rbsK (GA0070616_3870, A0A1C6SIJ6)
  D-ribose + ATP = D-ribose 5-phosphate + ADP + H(+) [RHEA:13697]

Pathway: D-ribose degradation (carbohydrate metabolism) in Micromonospora nigra.
